Galactose metabolism in Jeotgalibacillus malaysiensis D5
Subsystem of EMBL GEMs Jeotgalibacillus malaysiensis D5, a genome-scale metabolic model of Jeotgalibacillus malaysiensis D5. It holds 6 reactions and 3 genes.
The model file names no subsystems; reactions are grouped by the subsystem or pathway that their identifiers have in BiGG, VMH, KEGG or MetaCyc, so a group may be only a fragment of its pathway.

1. 6-phospho-beta-galactosidase
   H2O + Lactose-6-phosphate -> D-Glucose + D-Galactose 6-phosphate  (cytosol)
   Genes: WP_039812498.1

2. Galactose-6-phosphate isomerase
   D-Galactose 6-phosphate <-> D-Tagatose 6-phosphate  (cytosol)

3. Galactose 1 phosphate uridylyltransferase, EC 2.7.7.64
   Alpha-D-Galactose 1-phosphate + H+ + UTP <-> Diphosphate + UDPgalactose  (cytosol)
   Genes: WP_039811567.1

4. Raffinose galactohydrolase, EC 3.2.1.22
   H2O + Raffinose -> D-Galactose + Sucrose  (cytosol)
   Genes: WP_052268584.1

5. Beta-glucuronidase (tryptophanyl)
   H2O + Tryptophanyl-beta-D-glucuronide -> D-Glucuronate + H+ + L-Tryptophan  (cytosol)

6. Glucuronosyltransferase (tryptophanyl)
   L-Tryptophan + UDP-D-glucuronate <-> UDP + Tryptophanyl-beta-D-glucuronide  (cytosol)